Gut microbiome atlas model msp_0641: Tyrosine metabolism
Organism: unclassified Ruminococcaceae (metagenomic species pangenome msp_0641)
3 reactions.
The model file names no subsystems; reactions are grouped by the subsystem or pathway that their identifiers have in BiGG, VMH, KEGG or MetaCyc, so a group may be only a fragment of its pathway.

1. 4-hydroxyphenylacetate,NADH:oxygen oxidoreductase (3-hydroxylating) (rxn01945), EC 1.14.13.3
   NADH + O2 + H+ + 4-Hydroxyphenylacetate → H2O + NAD + Homoprotocatechuate  (cytosol)

2. 3-Hydroxyphenylacetate,NADH:oxygen oxidoreductase (3-hydroxylating) (rxn02363), EC 1.14.13.3
   NADH + O2 + H+ + 3-Hydroxyphenylacetate → H2O + NAD + Homoprotocatechuate  (cytosol)

3. 3,4-Dihydroxyphenylethyleneglycol:NAD+ oxidoreductase (rxn03333), EC 1.1.1.1
   NADH + H+ + 3,4-Dihydroxymandelaldehyde → NAD + 3,4-Dihydroxyphenylethyleneglycol  (cytosol)